Tetrahydrofolate interconversion in Actinotalea ferrariae CF5-4

Class: One-carbon metabolism. Proteins placed by automatic annotation (unreviewed entries).

Member: glycine hydroxymethyltransferase (EC 2.1.2.1). Genes: glyA (N866_16725, A0A021VS02)
  (6R)-5,10-methylene-5,6,7,8-tetrahydrofolate + glycine + H2O = (6S)-5,6,7,8-tetrahydrofolate + L-serine [RHEA:15481]
Member: methylenetetrahydrofolate dehydrogenase (NADP(+)) (EC 1.5.1.5); methenyltetrahydrofolate cyclohydrolase (EC 3.5.4.9). Genes: folD (N866_16720, A0A021VS76)
  (6R)-5,10-methylene-5,6,7,8-tetrahydrofolate + NADP(+) = (6R)-5,10-methenyltetrahydrofolate + NADPH [RHEA:22812]
  (6R)-5,10-methenyltetrahydrofolate + H2O = (6R)-10-formyltetrahydrofolate + H(+) [RHEA:23700]
